RNA biosynthesis > RNA polymerase II-dependent transcription > transcription co-activation > MEDIATOR complex > middle module
Sorghum bicolor, MapMan bin assignment (PLAZA 5.0)

Identifier: 15.3.4.4.2
Parent bin: RNA biosynthesis > RNA polymerase II-dependent transcription > transcription co-activation > MEDIATOR complex
Child terms with annotated genes: RNA biosynthesis > RNA polymerase II-dependent transcription > transcription co-activation > MEDIATOR complex > middle module > component MED4 (1); RNA biosynthesis > RNA polymerase II-dependent transcription > transcription co-activation > MEDIATOR complex > middle module > component MED7 (1); RNA biosynthesis > RNA polymerase II-dependent transcription > transcription co-activation > MEDIATOR complex > middle module > component MED9 (1); RNA biosynthesis > RNA polymerase II-dependent transcription > transcription co-activation > MEDIATOR complex > middle module > component MED10 (1); RNA biosynthesis > RNA polymerase II-dependent transcription > transcription co-activation > MEDIATOR complex > middle module > component MED21 (1); RNA biosynthesis > RNA polymerase II-dependent transcription > transcription co-activation > MEDIATOR complex > middle module > component MED31 (2)

RNA biosynthesis > RNA polymerase II-dependent transcription > transcription co-activation > MEDIATOR complex > middle module > component MED4 (1):
LOC8067287

RNA biosynthesis > RNA polymerase II-dependent transcription > transcription co-activation > MEDIATOR complex > middle module > component MED7 (1):
- LOC8082541 (mediator of RNA polymerase II transcription subunit 7b)

RNA biosynthesis > RNA polymerase II-dependent transcription > transcription co-activation > MEDIATOR complex > middle module > component MED9 (1):
- LOC8085871 (mediator of RNA polymerase II transcription subunit 9)

RNA biosynthesis > RNA polymerase II-dependent transcription > transcription co-activation > MEDIATOR complex > middle module > component MED10 (1):
LOC8054888

RNA biosynthesis > RNA polymerase II-dependent transcription > transcription co-activation > MEDIATOR complex > middle module > component MED21 (1):
LOC8067794

RNA biosynthesis > RNA polymerase II-dependent transcription > transcription co-activation > MEDIATOR complex > middle module > component MED31 (2):
- LOC8055630 (mediator of RNA polymerase II transcription subunit 31)
- LOC8056933 (mediator of RNA polymerase II transcription subunit 31)
